One subsystem of EMBL GEMs Bartonella taylorii 8TBB, a genome-scale metabolic model of Bartonella taylorii 8TBB: 93 reactions and 27 genes.
The model file names no subsystems; reactions are grouped by the subsystem or pathway that their identifiers have in BiGG, VMH, KEGG or MetaCyc, so a group may be only a fragment of its pathway.

- Acetoacetyl-ACP + H+ + Nicotinamide adenine dinucleotide phosphate - reduced <-> (3R)-3-Hydroxyacyl-[acyl-carrier protein] + Nicotinamide adenine dinucleotide phosphate in the cytosol. 3-oxoacyl-[acyl-carrier-protein] reductase (n-C4:0) (EC 1.1.1.100), encoded by WP_004860283.1 or WP_004860310.1.
- (3R)-3-Hydroxyacyl-[acyl-carrier protein] -> But-2-enoyl-[acyl-carrier protein] + H2O in the cytosol. 3-hydroxyacyl-[acyl-carrier-protein] dehydratase (n-C4:0) (EC 4.2.1.58), encoded by WP_004858364.1 or WP_004860111.1.
- But-2-enoyl-[acyl-carrier protein] + H+ + Nicotinamide adenine dinucleotide - reduced -> Butyryl-ACP (n-C4:0ACP) + Nicotinamide adenine dinucleotide in the cytosol. Enoyl-[acyl-carrier-protein] reductase (NADH) (n-C4:0) (EC 2.3.1.-), encoded by WP_004858359.1 or WP_004860803.1.
- Butyryl-ACP (n-C4:0ACP) + H+ + Malonyl-[acyl-carrier protein] -> 3-Oxohexanoyl-[acyl-carrier protein] + Acyl carrier protein + CO2 in the cytosol. 3-oxoacyl-[acyl-carrier-protein] synthase (n-C6:0) (EC 2.3.1.86), encoded by WP_004858361.1 or WP_004858869.1 or WP_004858922.1 or WP_004860276.1.
- 3-Oxohexanoyl-[acyl-carrier protein] + H+ + Nicotinamide adenine dinucleotide phosphate - reduced <-> (R)-3-Hydroxyhexanoyl-[acyl-carrier protein] + Nicotinamide adenine dinucleotide phosphate in the cytosol. 3-oxoacyl-[acyl-carrier-protein] reductase (n-C6:0) (EC 2.3.1.86), encoded by WP_004860283.1 or WP_004860310.1.
- (R)-3-Hydroxyhexanoyl-[acyl-carrier protein] -> H2O + Trans-Hex-2-enoyl-[acyl-carrier protein] in the cytosol. 3-hydroxyacyl-[acyl-carrier-protein] dehydratase (n-C6:0) (EC 4.2.1.59), encoded by WP_004858364.1 or WP_004860111.1.
- H+ + Nicotinamide adenine dinucleotide - reduced + Trans-Hex-2-enoyl-[acyl-carrier protein] -> Hexanoyl-ACP (n-C6:0ACP) + Nicotinamide adenine dinucleotide in the cytosol. Enoyl-[acyl-carrier-protein] reductase (NADH) (n-C6:0) (EC 2.3.1.-), encoded by WP_004858359.1 or WP_004860803.1.
- H+ + Hexanoyl-ACP (n-C6:0ACP) + Malonyl-[acyl-carrier protein] -> 3-Oxooctanoyl-[acyl-carrier protein] + Acyl carrier protein + CO2 in the cytosol. 3-oxoacyl-[acyl-carrier-protein] synthase (n-C8:0) (EC 2.3.1.86), encoded by WP_004858361.1 or WP_004858869.1 or WP_004858922.1 or WP_004860276.1.
- 3-Oxooctanoyl-[acyl-carrier protein] + H+ + Nicotinamide adenine dinucleotide phosphate - reduced <-> (R)-3-Hydroxyoctanoyl-[acyl-carrier protein] + Nicotinamide adenine dinucleotide phosphate in the cytosol. 3-oxoacyl-[acyl-carrier-protein] reductase (n-C8:0) (EC 2.3.1.86), encoded by WP_004860283.1 or WP_004860310.1.
- (R)-3-Hydroxyoctanoyl-[acyl-carrier protein] -> H2O + Trans-Oct-2-enoyl-[acyl-carrier protein] in the cytosol. 3-hydroxyacyl-[acyl-carrier-protein] dehydratase (n-C8:0) (EC 4.2.1.59), encoded by WP_004858364.1 or WP_004860111.1.
- H+ + Nicotinamide adenine dinucleotide - reduced + Trans-Oct-2-enoyl-[acyl-carrier protein] -> Nicotinamide adenine dinucleotide + Octanoyl-ACP (n-C8:0ACP) in the cytosol. Enoyl-[acyl-carrier-protein] reductase (NADH) (n-C8:0) (EC 2.3.1.-), encoded by WP_004858359.1 or WP_004860803.1.
- H+ + Malonyl-[acyl-carrier protein] + Octanoyl-ACP (n-C8:0ACP) -> 3-Oxodecanoyl-[acyl-carrier protein] + Acyl carrier protein + CO2 in the cytosol. 3-oxoacyl-[acyl-carrier-protein] synthase (n-C10:0) (EC 2.3.1.86), encoded by WP_004858361.1 or WP_004858869.1 or WP_004858922.1 or WP_004860276.1.
- 3-Oxodecanoyl-[acyl-carrier protein] + H+ + Nicotinamide adenine dinucleotide phosphate - reduced <-> (R)-3-Hydroxydecanoyl-[acyl-carrier protein] + Nicotinamide adenine dinucleotide phosphate in the cytosol. 3-oxoacyl-[acyl-carrier-protein] reductase (n-C10:0) (EC 2.3.1.86), encoded by WP_004860283.1 or WP_004860310.1.
- (R)-3-Hydroxydecanoyl-[acyl-carrier protein] -> H2O + Trans-Dec-2-enoyl-[acyl-carrier protein] in the cytosol. 3-hydroxyacyl-[acyl-carrier-protein] dehydratase (n-C10:0) (EC 4.2.1.59), encoded by WP_004858364.1 or WP_004860111.1.
- H+ + Nicotinamide adenine dinucleotide - reduced + Trans-Dec-2-enoyl-[acyl-carrier protein] -> Decanoyl-ACP (n-C10:0ACP) + Nicotinamide adenine dinucleotide in the cytosol. Enoyl-[acyl-carrier-protein] reductase (NADH) (n-C10:0) (EC 2.3.1.-), encoded by WP_004858359.1 or WP_004860803.1.
- Decanoyl-ACP (n-C10:0ACP) + H+ + Malonyl-[acyl-carrier protein] -> 3-Oxododecanoyl-[acyl-carrier protein] + Acyl carrier protein + CO2 in the cytosol. 3-oxoacyl-[acyl-carrier-protein] synthase (n-C12:0) (EC 2.3.1.86), encoded by WP_004858361.1 or WP_004858869.1 or WP_004858922.1 or WP_004860276.1.
- 3-Oxododecanoyl-[acyl-carrier protein] + H+ + Nicotinamide adenine dinucleotide phosphate - reduced <-> (R)-3-Hydroxydodecanoyl-[acyl-carrier protein] + Nicotinamide adenine dinucleotide phosphate in the cytosol. 3-oxoacyl-[acyl-carrier-protein] reductase (n-C12:0) (EC 2.3.1.86), encoded by WP_004860283.1 or WP_004860310.1.
- (R)-3-Hydroxydodecanoyl-[acyl-carrier protein] -> H2O + Trans-Dodec-2-enoyl-[acyl-carrier protein] in the cytosol. 3-hydroxyacyl-[acyl-carrier-protein] dehydratase (n-C12:0) (EC 4.2.1.59), encoded by WP_004858364.1 or WP_004860111.1.
- H+ + Nicotinamide adenine dinucleotide - reduced + Trans-Dodec-2-enoyl-[acyl-carrier protein] -> Dodecanoyl-ACP (n-C12:0ACP) + Nicotinamide adenine dinucleotide in the cytosol. Enoyl-[acyl-carrier-protein] reductase (NADH) (n-C12:0) (EC 2.3.1.-), encoded by WP_004858359.1 or WP_004860803.1.
- Dodecanoyl-ACP (n-C12:0ACP) + H+ + Malonyl-[acyl-carrier protein] -> 3-Oxotetradecanoyl-[acyl-carrier protein] + Acyl carrier protein + CO2 in the cytosol. 3-oxoacyl-[acyl-carrier-protein] synthase (n-C14:0) (EC 2.3.1.86), encoded by WP_004858361.1 or WP_004858869.1 or WP_004858922.1 or WP_004860276.1.
- 3-Oxotetradecanoyl-[acyl-carrier protein] + H+ + Nicotinamide adenine dinucleotide phosphate - reduced <-> (R)-3-Hydroxytetradecanoyl-[acyl-carrier protein] + Nicotinamide adenine dinucleotide phosphate in the cytosol. 3-oxoacyl-[acyl-carrier-protein] reductase (n-C14:0) (EC 2.3.1.86), encoded by WP_004860283.1 or WP_004860310.1.
- (R)-3-Hydroxytetradecanoyl-[acyl-carrier protein] -> H2O + Trans-Tetradec-2-enoyl-[acyl-carrier protein] in the cytosol. 3-hydroxyacyl-[acyl-carrier-protein] dehydratase (n-C14:0) (EC 4.2.1.59), encoded by WP_004858364.1 or WP_004860111.1.
- H+ + Nicotinamide adenine dinucleotide - reduced + Trans-Tetradec-2-enoyl-[acyl-carrier protein] -> Myristoyl-ACP (n-C14:0ACP) + Nicotinamide adenine dinucleotide in the cytosol. Enoyl-[acyl-carrier-protein] reductase (NADH) (n-C14:0) (EC 2.3.1.-), encoded by WP_004858359.1 or WP_004860803.1.
- H+ + Malonyl-[acyl-carrier protein] + Myristoyl-ACP (n-C14:0ACP) -> 3-Oxohexadecanoyl-[acyl-carrier protein] + Acyl carrier protein + CO2 in the cytosol. 3-oxoacyl-[acyl-carrier-protein] synthase (n-C16:0) (EC 2.3.1.86), encoded by WP_004858361.1 or WP_004858869.1 or WP_004858922.1 or WP_004860276.1.
- 3-Oxohexadecanoyl-[acyl-carrier protein] + H+ + Nicotinamide adenine dinucleotide phosphate - reduced <-> R-3-hydroxypalmitoyl-[acyl-carrier protein] + Nicotinamide adenine dinucleotide phosphate in the cytosol. 3-oxoacyl-[acyl-carrier-protein] reductase (n-C16:0) (EC 2.3.1.86), encoded by WP_004860283.1 or WP_004860310.1.
- R-3-hydroxypalmitoyl-[acyl-carrier protein] -> H2O + Trans-Hexadec-2-enoyl-[acyl-carrier protein] in the cytosol. 3-hydroxyacyl-[acyl-carrier-protein] dehydratase (n-C16:0) (EC 4.2.1.59), encoded by WP_004858364.1 or WP_004860111.1.
- H+ + Nicotinamide adenine dinucleotide - reduced + Trans-Hexadec-2-enoyl-[acyl-carrier protein] -> Nicotinamide adenine dinucleotide + Palmitoyl-ACP (n-C16:0ACP) in the cytosol. Enoyl-[acyl-carrier-protein] reductase (NADH) (n-C16:0) (EC 1.3.1.9), encoded by WP_004858359.1 or WP_004860803.1.
- H+ + Malonyl-[acyl-carrier protein] + Palmitoyl-ACP (n-C16:0ACP) -> 3-Oxooctadecanoyl-[acyl-carrier protein] + Acyl carrier protein + CO2 in the cytosol. 3-oxoacyl-[acyl-carrier-protein] synthase (n-C18:0) (EC 2.3.1.41), encoded by WP_004858361.1 or WP_004858869.1 or WP_004858922.1 or WP_004860276.1.
- 3-Oxooctadecanoyl-[acyl-carrier protein] + H+ + Nicotinamide adenine dinucleotide phosphate - reduced <-> (R)-3-Hydroxyoctadecanoyl-[acyl-carrier protein] + Nicotinamide adenine dinucleotide phosphate in the cytosol. 3-oxoacyl-[acyl-carrier-protein] reductase (n-C18:0) (EC 1.1.1.100), encoded by WP_004860283.1 or WP_004860310.1.
- (R)-3-Hydroxyoctadecanoyl-[acyl-carrier protein] -> H2O + Trans-octadec-2-enoyl-[acyl-carrier protein] in the cytosol. 3-hydroxyacyl-[acyl-carrier-protein] dehydratase (n-C18:0) (EC 4.2.1.61), encoded by WP_004858364.1 or WP_004860111.1.
- H+ + Nicotinamide adenine dinucleotide - reduced + Trans-octadec-2-enoyl-[acyl-carrier protein] -> Nicotinamide adenine dinucleotide + Octadecanoyl-ACP (n-C18:0ACP) in the cytosol. Enoyl-[acyl-carrier-protein] reductase (NADH) (n-C18:0) (EC 1.3.1.9), encoded by WP_004858359.1 or WP_004860803.1.
- H+ + Nicotinamide adenine dinucleotide phosphate - reduced + Trans-octadec-2-enoyl-[acyl-carrier protein] -> Nicotinamide adenine dinucleotide phosphate + Octadecanoyl-ACP (n-C18:0ACP) in the cytosol. Enoyl-[acyl-carrier-protein] reductase (NADPH) (n-C18:0) (EC 1.3.1.10), encoded by WP_004858359.1 or WP_004860803.1.
- Acyl carrier protein + ATP + Tetradecanoate (n-C14:0) -> AMP + Myristoyl-ACP (n-C14:0ACP) + Diphosphate in the cytosol. Acyl-[acyl-carrier-protein] synthetase (n-C14:0) (EC 6.2.1.20), no gene assigned.
- Acyl carrier protein + ATP + Tetradecenoate (n-C14:1) -> AMP + Diphosphate + Cis-tetradec-7-enoyl-[acyl-carrier protein] (n-C14:1) in the cytosol. Acyl-[acyl-carrier-protein] synthetase  (n-C14:1) (EC 6.2.1.20), no gene assigned.
- H+ + Malonyl-[acyl-carrier protein] + Cis-tetradec-7-enoyl-[acyl-carrier protein] (n-C14:1) -> 3-oxo-cis-palm-9-eoyl-[acyl-carrier protein] + Acyl carrier protein + CO2 in the cytosol. 3-oxoacyl-[acyl-carrier-protein] synthase (n-C16:1) (EC 2.3.1.41), encoded by WP_004858361.1 or WP_004858869.1 or WP_004858922.1 or WP_004860276.1.
- 3-oxo-cis-palm-9-eoyl-[acyl-carrier protein] + H+ + Nicotinamide adenine dinucleotide phosphate - reduced -> (R)-3-hydroxy-cis-palm-9-eoyl-[acyl-carrier protein] + Nicotinamide adenine dinucleotide phosphate in the cytosol. 3-oxoacyl-[acyl-carrier-protein] reductase (n-C16:1) (EC 1.1.1.100), encoded by WP_004860283.1 or WP_004860310.1.
- (R)-3-hydroxy-cis-palm-9-eoyl-[acyl-carrier protein] -> H2O + Trans-3-cis-9-palmitoleoyl-[acyl-carrier protein] in the cytosol. 3-hydroxyacyl-[acyl-carrier-protein] dehydratase (n-C16:1) (EC 4.2.1.61), encoded by WP_004858364.1 or WP_004860111.1.
- H+ + Nicotinamide adenine dinucleotide - reduced + Trans-3-cis-9-palmitoleoyl-[acyl-carrier protein] -> Cis-hexadec-9-enoyl-[acyl-carrier protein] (n-C16:1) + Nicotinamide adenine dinucleotide in the cytosol. Enoyl-[acyl-carrier-protein] reductase (NADH) (n-C16:1) (EC 1.3.1.9), encoded by WP_004858359.1 or WP_004860803.1.
- H+ + Cis-hexadec-9-enoyl-[acyl-carrier protein] (n-C16:1) + Malonyl-[acyl-carrier protein] -> 3-oxo-cis-vacc-11-enoyl-[acyl-carrier protein] + Acyl carrier protein + CO2 in the cytosol. 3-oxoacyl-[acyl-carrier-protein] synthase (n-C18:1) (EC 2.3.1.179), encoded by WP_004858361.1 or WP_004858869.1 or WP_004858922.1 or WP_004860276.1.
- 3-oxo-cis-vacc-11-enoyl-[acyl-carrier protein] + H+ + Nicotinamide adenine dinucleotide phosphate - reduced -> (R)-3-hydroxy-cis-vacc-11-enoyl-[acyl-carrier protein] + Nicotinamide adenine dinucleotide phosphate in the cytosol. 3-oxoacyl-[acyl-carrier-protein] reductase (n-C18:1) (EC 1.1.1.100), encoded by WP_004860283.1 or WP_004860310.1.
- (R)-3-hydroxy-cis-vacc-11-enoyl-[acyl-carrier protein] -> H2O + Trans-3-cis-11-vacceoyl-[acyl-carrier protein] in the cytosol. 3-hydroxyacyl-[acyl-carrier-protein] dehydratase (n-C18:1) (EC 4.2.1.61), encoded by WP_004858364.1 or WP_004860111.1.
- H+ + Nicotinamide adenine dinucleotide - reduced + Trans-3-cis-11-vacceoyl-[acyl-carrier protein] -> Nicotinamide adenine dinucleotide + Cis-octadec-11-enoyl-[acyl-carrier protein] (n-C18:1) in the cytosol. Enoyl-[acyl-carrier-protein] reductase (NADH) (n-C18:1) (EC 1.3.1.9), encoded by WP_004858359.1 or WP_004860803.1.
- H+ + Nicotinamide adenine dinucleotide phosphate - reduced + Trans-3-cis-11-vacceoyl-[acyl-carrier protein] -> Nicotinamide adenine dinucleotide phosphate + Cis-octadec-11-enoyl-[acyl-carrier protein] (n-C18:1) in the cytosol. Enoyl-[acyl-carrier-protein] reductase (NADPH) (n-C18:1) (EC 1.3.1.10), encoded by WP_004858359.1 or WP_004860803.1.
- Acyl carrier protein + ATP + Hexadecanoate (n-C16:0) -> AMP + Palmitoyl-ACP (n-C16:0ACP) + Diphosphate in the cytosol. Acyl-[acyl-carrier-protein] synthetase  (n-C16:0) (EC 6.2.1.20), no gene assigned.
- Acyl carrier protein + ATP + Octadecanoate (n-C18:0) -> AMP + Octadecanoyl-ACP (n-C18:0ACP) + Diphosphate in the cytosol. Acyl-[acyl-carrier-protein] synthetase  (n-C18:0) (EC 6.2.1.20), no gene assigned.
- Acyl carrier protein + ATP + Dodecanoate (n-C12:0) -> AMP + Dodecanoyl-ACP (n-C12:0ACP) + Diphosphate in the cytosol. Acyl-[acyl-carrier-protein] synthetase  (n-C12:0) (EC 6.2.1.), no gene assigned.
- H+ + Nicotinamide adenine dinucleotide phosphate - reduced + Trans-3-cis-9-palmitoleoyl-[acyl-carrier protein] -> Cis-hexadec-9-enoyl-[acyl-carrier protein] (n-C16:1) + Nicotinamide adenine dinucleotide phosphate in the cytosol. Enoyl-[acyl-carrier-protein] reductase (NADPH) (n-C16:1) (EC 1.3.1.10), encoded by WP_004858359.1 or WP_004860803.1.
- H+ + Nicotinamide adenine dinucleotide phosphate - reduced + Trans-Hexadec-2-enoyl-[acyl-carrier protein] -> Nicotinamide adenine dinucleotide phosphate + Palmitoyl-ACP (n-C16:0ACP) in the cytosol. Enoyl-[acyl-carrier-protein] reductase (NADPH) (n-C16:0) (EC 1.3.1.10), encoded by WP_004858359.1 or WP_004860803.1.
- H+ + Nicotinamide adenine dinucleotide phosphate - reduced + Trans-Tetradec-2-enoyl-[acyl-carrier protein] -> Myristoyl-ACP (n-C14:0ACP) + Nicotinamide adenine dinucleotide phosphate in the cytosol. Enoyl-[acyl-carrier-protein] reductase (NADPH) (n-C14:0) (EC 2.3.1.86), encoded by WP_004858359.1 or WP_004860803.1.
- H+ + Nicotinamide adenine dinucleotide phosphate - reduced + Trans-Dodec-2-enoyl-[acyl-carrier protein] -> Dodecanoyl-ACP (n-C12:0ACP) + Nicotinamide adenine dinucleotide phosphate in the cytosol. Enoyl-[acyl-carrier-protein] reductase (NADPH) (n-C12:0) (EC 2.3.1.86), encoded by WP_004858359.1 or WP_004860803.1.
- H+ + Nicotinamide adenine dinucleotide phosphate - reduced + Trans-Dec-2-enoyl-[acyl-carrier protein] -> Decanoyl-ACP (n-C10:0ACP) + Nicotinamide adenine dinucleotide phosphate in the cytosol. Enoyl-[acyl-carrier-protein] reductase (NADPH) (n-C10:0) (EC 2.3.1.86), encoded by WP_004858359.1 or WP_004860803.1.
- Trans-Dec-2-enoyl-[acyl-carrier protein] <-> Cis-dec-3-enoyl-[acyl-carrier protein] (n-C10:1) in the cytosol. Trans-2-decenoyl-ACP isomerase, encoded by WP_004858364.1 or WP_004860111.1.
- Cis-dec-3-enoyl-[acyl-carrier protein] (n-C10:1) + H+ + Malonyl-[acyl-carrier protein] -> 3-oxo-cis-dodec-5-enoyl-[acyl-carrier protein] + Acyl carrier protein + CO2 in the cytosol. 3-oxoacyl-[acyl-carrier-protein] synthase (n-C12:1) (EC 2.3.1.41), encoded by WP_004858361.1 or WP_004858869.1 or WP_004858922.1 or WP_004860276.1.
- 3-oxo-cis-dodec-5-enoyl-[acyl-carrier protein] + H+ + Nicotinamide adenine dinucleotide phosphate - reduced -> (R)-3-hydroxy-cis-dodec-5-enoyl-[acyl-carrier protein] + Nicotinamide adenine dinucleotide phosphate in the cytosol. 3-oxoacyl-[acyl-carrier-protein] reductase (n-C12:1) (EC 1.1.1.100), encoded by WP_004860283.1 or WP_004860310.1.
- (R)-3-hydroxy-cis-dodec-5-enoyl-[acyl-carrier protein] -> H2O + Trans-3-cis-5-dodecenoyl-[acyl-carrier protein] in the cytosol. 3-hydroxyacyl-[acyl-carrier-protein] dehydratase (n-C12:1) (EC 4.2.1.61), encoded by WP_004858364.1 or WP_004860111.1.
- H+ + Nicotinamide adenine dinucleotide - reduced + Trans-3-cis-5-dodecenoyl-[acyl-carrier protein] -> Cis-dodec-5-enoyl-[acyl-carrier protein] (n-C12:1) + Nicotinamide adenine dinucleotide in the cytosol. Enoyl-[acyl-carrier-protein] reductase (NADH) (n-C12:1) (EC 1.3.1.9), encoded by WP_004858359.1 or WP_004860803.1.
- Cis-dodec-5-enoyl-[acyl-carrier protein] (n-C12:1) + H+ + Malonyl-[acyl-carrier protein] -> 3-oxo-cis-myristol-7-eoyl-[acyl-carrier protein] + Acyl carrier protein + CO2 in the cytosol. 3-oxoacyl-[acyl-carrier-protein] synthase (n-C14:1) (EC 2.3.1.41), encoded by WP_004858361.1 or WP_004858869.1 or WP_004858922.1 or WP_004860276.1.
- 3-oxo-cis-myristol-7-eoyl-[acyl-carrier protein] + H+ + Nicotinamide adenine dinucleotide phosphate - reduced -> (R)-3-hydroxy-cis-myristol-7-eoyl-[acyl-carrier protein] + Nicotinamide adenine dinucleotide phosphate in the cytosol. 3-oxoacyl-[acyl-carrier-protein] reductase (n-C14:1) (EC 1.1.1.100), encoded by WP_004860283.1 or WP_004860310.1.
- (R)-3-hydroxy-cis-myristol-7-eoyl-[acyl-carrier protein] -> H2O + Trans-3-cis-7-myristoleoyl-[acyl-carrier protein] in the cytosol. 3-hydroxyacyl-[acyl-carrier-protein] dehydratase (n-C14:1) (EC 4.2.1.61), encoded by WP_004858364.1 or WP_004860111.1.
- H+ + Nicotinamide adenine dinucleotide - reduced + Trans-3-cis-7-myristoleoyl-[acyl-carrier protein] -> Nicotinamide adenine dinucleotide + Cis-tetradec-7-enoyl-[acyl-carrier protein] (n-C14:1) in the cytosol. Enoyl-[acyl-carrier-protein] reductase (NADH) (n-C14:1) (EC 1.3.1.9), encoded by WP_004858359.1 or WP_004860803.1.
- H+ + Nicotinamide adenine dinucleotide phosphate - reduced + Trans-3-cis-7-myristoleoyl-[acyl-carrier protein] -> Nicotinamide adenine dinucleotide phosphate + Cis-tetradec-7-enoyl-[acyl-carrier protein] (n-C14:1) in the cytosol. Enoyl-[acyl-carrier-protein] reductase (NADPH) (n-C14:1) (EC 1.3.1.10), encoded by WP_004858359.1 or WP_004860803.1.
- H+ + Nicotinamide adenine dinucleotide phosphate - reduced + Trans-3-cis-5-dodecenoyl-[acyl-carrier protein] -> Cis-dodec-5-enoyl-[acyl-carrier protein] (n-C12:1) + Nicotinamide adenine dinucleotide phosphate in the cytosol. Enoyl-[acyl-carrier-protein] reductase (NADPH) (n-C12:1) (EC 1.3.1.10), encoded by WP_004858359.1 or WP_004860803.1.
- H+ + Nicotinamide adenine dinucleotide phosphate - reduced + Trans-Oct-2-enoyl-[acyl-carrier protein] -> Nicotinamide adenine dinucleotide phosphate + Octanoyl-ACP (n-C8:0ACP) in the cytosol. Enoyl-[acyl-carrier-protein] reductase (NADPH) (n-C8:0) (EC 2.3.1.86), encoded by WP_004858359.1 or WP_004860803.1.
- H+ + Nicotinamide adenine dinucleotide phosphate - reduced + Trans-Hex-2-enoyl-[acyl-carrier protein] -> Hexanoyl-ACP (n-C6:0ACP) + Nicotinamide adenine dinucleotide phosphate in the cytosol. Enoyl-[acyl-carrier-protein] reductase (NADPH) (n-C6:0) (EC 2.3.1.86), encoded by WP_004858359.1 or WP_004860803.1.
- But-2-enoyl-[acyl-carrier protein] + H+ + Nicotinamide adenine dinucleotide phosphate - reduced -> Butyryl-ACP (n-C4:0ACP) + Nicotinamide adenine dinucleotide phosphate in the cytosol. Enoyl-[acyl-carrier-protein] reductase (NADPH) (n-C4:0) (EC 2.3.1.86), encoded by WP_004858359.1 or WP_004860803.1.
- 2 D-Alanine + ATP <-> ADP + D-Alanyl-D-alanine + H+ + Phosphate in the cytosol. D-alanine-D-alanine ligase (reversible) (EC 6.3.2.4), encoded by WP_004859467.1.
- D-Alanyl-D-alanine + ATP + UDP-N-acetylmuramoyl-L-alanyl-D-gamma-glutamyl-meso-2,6-diaminopimelate -> ADP + H+ + Phosphate + UDP-N-acetylmuramoyl-L-alanyl-D-glutamyl-meso-2,6-diaminopimeloyl-D-alanyl-D-alanine in the cytosol. UDP-N-acetylmuramoyl-L-alanyl-D-glutamyl-meso-2,6-diaminopimeloyl-D-alanyl-D-alanine synthetase (EC 6.3.2.10), encoded by WP_004859487.1.
- Undecaprenyl phosphate + UDP-N-acetylmuramoyl-L-alanyl-D-glutamyl-meso-2,6-diaminopimeloyl-D-alanyl-D-alanine -> Undecaprenyl-diphospho-N-acetylmuramoyl-L-alanyl-D-glutamyl-meso-2,6-diaminopimeloyl-D-alanyl-D-alanine + UMP in the cytosol. Phospho-N-acetylmuramoyl-pentapeptide-transferase (meso-2,6-diaminopimelate) (EC 2.7.8.13), encoded by WP_004859484.1.
- UDP-N-acetyl-D-glucosamine + Undecaprenyl-diphospho-N-acetylmuramoyl-L-alanyl-D-glutamyl-meso-2,6-diaminopimeloyl-D-alanyl-D-alanine -> H+ + Undecaprenyl-diphospho-N-acetylmuramoyl-(N-acetylglucosamine)-L-ala-D-glu-meso-2,6-diaminopimeloyl-D-ala-D-ala + UDP in the cytosol. UDP-N-acetylglucosamine-N-acetylmuramyl-(pentapeptide)pyrophosphoryl-undecaprenol N-acetylglucosamine transferase (EC 2.4.1.227), encoded by WP_004859476.1.
- Undecaprenyl-diphospho-N-acetylmuramoyl-(N-acetylglucosamine)-L-ala-D-glu-meso-2,6-diaminopimeloyl-D-ala-D-ala [cytosol] <-> Undecaprenyl-diphospho-N-acetylmuramoyl-(N-acetylglucosamine)-L-ala-D-glu-meso-2,6-diaminopimeloyl-D-ala-D-ala [extracellular space]. PBP substrate translocator, no gene assigned.
- Ethanolamine -> Acetaldehyde + Ammonium in the cytosol. Ethanolamine ammonia-lyase (EC 4.3.1.7), no gene assigned.
- H2O + Tetradecanoyl-CoA (n-C14:0CoA) -> Coenzyme A + H+ + Tetradecanoate (n-C14:0) in the cytosol. Fatty-acid-CoA thioesterase (tetradecanoate) (EC 3.1.2.2), no gene assigned.
- ATP [cytosol] + Coenzyme A [cytosol] + H+ [periplasm] + Hexadecanoate (n-C16:0) [periplasm] -> AMP [cytosol] + H+ [cytosol] + Palmitoyl-CoA (n-C16:0CoA) [cytosol] + Diphosphate [cytosol]. Fatty-acid-CoA ligase (hexadecanoate transport via vectoral Co-A coupling), no gene assigned.
- ATP [cytosol] + Coenzyme A [cytosol] + H+ [periplasm] + Octadecanoate (n-C18:0) [periplasm] -> AMP [cytosol] + H+ [cytosol] + Diphosphate [cytosol] + Stearoyl-CoA (n-C18:0CoA) [cytosol]. Fatty-acid-CoA ligase (octadecanoate transport via vectoral Co-A coupling), no gene assigned.
- ATP [cytosol] + Coenzyme A [cytosol] + H+ [periplasm] + Octadecenoate (n-C18:1) [periplasm] -> AMP [cytosol] + H+ [cytosol] + Octadecenoyl-CoA (n-C18:1CoA) [cytosol] + Diphosphate [cytosol]. Fatty-acid-CoA ligase (octadecenoate transport via vectoral Co-A coupling), no gene assigned.
- Acetyl-CoA + D-Glucosamine 1-phosphate -> N-Acetyl-D-glucosamine 1-phosphate + Coenzyme A + H+ in the cytosol. Glucosamine-1-phosphate N-acetyltransferase (EC 2.3.1.157), encoded by WP_004859041.1.
- N-Acetyl-D-glucosamine 1-phosphate + H+ + UTP -> Diphosphate + UDP-N-acetyl-D-glucosamine in the cytosol. UDP-N-acetylglucosamine diphosphorylase (EC 2.7.7.23), encoded by WP_004859041.1.
- Phosphoenolpyruvate + UDP-N-acetyl-D-glucosamine -> Phosphate + UDP-N-acetyl-3-O-(1-carboxyvinyl)-D-glucosamine in the cytosol. UDP-N-acetylglucosamine 1-carboxyvinyltransferase (EC 2.5.1.7), encoded by WP_004857618.1.
- H+ + Nicotinamide adenine dinucleotide phosphate - reduced + UDP-N-acetyl-3-O-(1-carboxyvinyl)-D-glucosamine -> Nicotinamide adenine dinucleotide phosphate + UDP-N-acetylmuramate in the cytosol. UDP-N-acetylenolpyruvoylglucosamine reductase (EC 1.3.1.98), encoded by WP_004859471.1.
- L-Alanine + ATP + UDP-N-acetylmuramate -> ADP + H+ + Phosphate + UDP-N-acetylmuramoyl-L-alanine in the cytosol. UDP-N-acetylmuramoyl-L-alanine synthetase (EC 6.3.2.8), encoded by WP_004859474.1.
- ATP + D-Glutamate + UDP-N-acetylmuramoyl-L-alanine -> ADP + H+ + Phosphate + UDP-N-acetylmuramoyl-L-alanyl-D-glutamate in the cytosol. UDP-N-acetylmuramoyl-L-alanyl-D-glutamate synthetase (EC 6.3.2.9), encoded by WP_004859481.1.
- Meso-2,6-Diaminoheptanedioate + ATP + UDP-N-acetylmuramoyl-L-alanyl-D-glutamate -> ADP + H+ + Phosphate + UDP-N-acetylmuramoyl-L-alanyl-D-gamma-glutamyl-meso-2,6-diaminopimelate in the cytosol. UDP-N-acetylmuramoyl-L-alanyl-D-glutamyl-meso-2,6-diaminopimelate synthetase (EC 6.3.2.13), encoded by WP_004859488.1.
- D-Glucose 1-phosphate + H+ + UTP -> Diphosphate + UDPglucose in the cytosol. UTP-glucose-1-phosphate uridylyltransferase (irreversible) (EC 2.7.7.9), encoded by WP_004858531.1.
- D-Fructose 6-phosphate + L-Glutamine -> D-Glucosamine 6-phosphate + L-Glutamate in the cytosol. Glutamine-fructose-6-phosphate transaminase (EC 2.6.1.16), encoded by WP_004859039.1.
- D-Glucosamine 1-phosphate <-> D-Glucosamine 6-phosphate in the cytosol. Phosphoglucosamine mutase (EC 5.4.2.10), encoded by WP_004857697.1.
- D-Glutamate <-> L-Glutamate in the cytosol. Glutamate racemase (EC 5.1.1.3), encoded by WP_004859944.1.
- H2O + Two disacharide linked murein units, pentapeptide crosslinked tetrapeptide (A2pm->D-ala) (middle of chain) -> D-Alanine + Two disacharide linked murein units, tetrapeptide corsslinked tetrapeptide (A2pm->D-ala) (middle of chain) in the extracellular space. Murein D,D-carboxypeptidase (murein5px4p) (periplasm) (EC 3.4.16.4), encoded by WP_004858009.1.
- H2O + Three disacharide linked murein units (pentapeptide crosslinked tetrapeptide (A2pm->D-ala) tetrapeptide corsslinked tetrapeptide (A2pm->D-ala)) (middle of chain) -> D-Alanine + Three disacharide linked murein units (tetrapeptide crosslinked tetrapeptide (A2pm->D-ala) & tetrapeptide corsslinked tetrapeptide (A2pm->D-ala)) (middle of chain) in the extracellular space. Murein D,D-carboxypeptidase (murein5px4px4p) (periplasm) (EC 3.4.16.4), encoded by WP_004858009.1.
- H2O + Two linked disacharide pentapeptide murein units (uncrosslinked, middle of chain) -> D-Alanine + Two linked disacharide pentapeptide and tetrapeptide murein units (uncrosslinked, middle of chain) in the extracellular space. Murein D,D-carboxypeptidase (murein5p5p) (periplasm) (EC 3.4.16.4), encoded by WP_004858009.1.
- H2O + Two linked disacharide pentapeptide and tetrapeptide murein units (uncrosslinked, middle of chain) -> D-Alanine + Two linked disacharide tetrapeptide murein units (uncrosslinked, middle of chain) in the extracellular space. Murein D,D-carboxypeptidase (murein5p4p) (periplasm) (EC 3.4.16.4), encoded by WP_004858009.1.
- H2O + Two linked disacharide pentapeptide and tripeptide murein units (uncrosslinked, middle of chain) -> D-Alanine + Two linked disacharide tetrapeptide and tripeptide murein units (uncrosslinked, middle of chain) in the extracellular space. Murein D,D-carboxypeptidase (murein5p3p) (periplasm) (EC 3.4.16.4), encoded by WP_004858009.1.
- H2O + 1D-myo-Inositol 1-phosphate -> Myo-Inositol + Phosphate in the cytosol. Myo-inositol 1-phosphatase (EC 3.1.3.25), encoded by WP_004857745.1.
- H2O + Undecaprenyl diphosphate -> H+ + Phosphate + Undecaprenyl phosphate in the cytosol. Undecaprenyl-diphosphatase, encoded by WP_004860287.1.

Subsystem: Cell Envelope Biosynthesis